MapMan bin: Carbohydrate metabolism > starch metabolism > biosynthesis > starch synthase activities > starch synthase (SSI)
Species: Erigeron canadensis
Database: MapMan bin assignment (PLAZA 5.0)
Identifier: 3.2.2.4.1
Parent bin: Carbohydrate metabolism > starch metabolism > biosynthesis > starch synthase activities

Genes assigned to this bin (2):
- ECA232G3965
- ECA238G0990
